EMBL GEMs Saprospira grandis str Lewin: Reactions with no subsystem
Organism: Saprospira grandis str Lewin
15 reactions and 11 genes.

1. Arsenate reductase (thioredoxin), EC 1.20.4.4
   Arsenate + Reduced thioredoxin -> Arsenite + H2O + Oxidized thioredoxin  (cytosol)
   Genes: WP_015691836.1

2. CYSS2, EC 2.5.1.47
   O-Acetyl-L-serine + Thiosulfate -> Acetate + S-Sulfo-L-cysteine  (cytosol)
   Genes: WP_015692373.1

3. SCYSSL
   2 Reduced glutathione + S-Sulfo-L-cysteine <-> L-Cysteine + Oxidized glutathione + H+ + Sulfite  (cytosol)

4. O succinylhomoserine lyase  L cysteine
   L-Cysteine + O-Succinyl-L-homoserine -> H+ + Succinate + L Cystathionine  (cytosol)

5. Cystathionine g lyase
   H2O + L Cystathionine -> 2-Oxobutanoate + L-Cysteine + Ammonium  (cytosol)
   Genes: WP_015693339.1

6. Biomass reaction
   0.000215957 10-Formyltetrahydrofolate + 0.497466 L-Alanine + 0.000215957 S-Adenosyl-L-methionine + 0.286451 L-Arginine + 0.233442 L-Asparagine + 0.233442 L-Aspartate + 52.4155 ATP + 0.00504062 Calcium + 0.00504062 Chloride + 0.000557809 CoA + 9.68419e-05 Co2+ + 0.129292 CTP + 0.000686609 Cu2+ + 0.0886878 L-Cysteine + 0.0253397 DATP + 0.0261638 DCTP + 0.0261638 DGTP + 0.0253397 DTTP + 0.000215957 FAD + 0.00650293 Fe2+ + 0.00756142 Fe3+ + 0.254849 L-Glutamine + 0.254849 L-Glutamate + 0.59329 Glycine + 0.208303 GTP + 47.0666 H2O + 0.0917461 L-Histidine + 0.281354 L-Isoleucine + 0.189029 Potassium + 0.436303 L-Leucine + 0.332324 L-Lysine + 0.148832 L-Methionine + 0.00840103 Magnesium + 0.000215957 5,10-Methylenetetrahydrofolate + 0.000669178 Mn2+ + 9.68419e-05 Menaquinol 8 + 0.00177318 NAD+ + 0.000432883 NADP+ + 0.179414 L-Phenylalanine + 0.214074 L-Proline + 0.000215957 Pyridoxal 5'-phosphate + 0.000215957 Riboflavin + 0.208977 L-Serine + 0.004201 Sulfate + 0.000215957 5,6,7,8-Tetrahydrofolate + 0.000215957 Thiamine diphosphate + 0.245675 L-Threonine + 0.0550478 L-Tryptophan + 0.133541 L-Tyrosine + 0.0968419 Undecaprenyl-diphospho-N-acetylmuramoyl-(N-acetylglucosamine)-L-ala-D-glu-meso-2,6-diaminopimeloyl-D-ala-D-ala + 0.139553 UTP + 0.409798 L-Valine + 0.000330231 Zinc -> 52.2462 ADP + 52.2462 H+ + 52.242 Phosphate + 0.749462 Diphosphate  (cytosol)

7. 3 hydroxyacyl CoA dehydratase  3 hydroxydodecanoyl CoA
   (S)-3-Hydroxydodecanoyl-CoA <-> H2O + Trans Dodec 2 enoyl CoA  (cytosol)

8. Glutathione peroxidase
   Oxidized glutathione + 2 H2O <-> 2 Reduced glutathione + Hydrogen peroxide  (extracellular space)
   Genes: WP_015694232.1

9. 3 hydroxyacyl CoA dehydrogenase  acetoacetyl CoA
   Acetoacetyl-CoA + H+ + NADH <-> NAD+ + S 3 Hydroxybutyryl CoA  (cytosol)
   Genes: WP_015693222.1 or WP_041329635.1

10. 3 hydroxyacyl CoA dehydratase  3 hydroxybutanoyl CoA
   S 3 Hydroxybutyryl CoA <-> Crotonoyl-CoA + H2O  (cytosol)

11. Hydroxymethylglutaryl CoA synthase (ir), EC 2.3.3.10
   Acetoacetyl-CoA + Acetyl-CoA + H2O -> CoA + H+ + Hydroxymethylglutaryl CoA  (cytosol)

12. Hydroxymethylglutaryl CoA reductase (ir), EC 1.1.1.34
   2 H+ + 2 NADPH + Hydroxymethylglutaryl CoA -> CoA + 2 NADP+ + R Mevalonate  (cytosol)
   Genes: WP_015692593.1 or WP_015693755.1

13. Nicotinate phosphoribosyltransferase
   Nicotinate D-ribonucleotide + Diphosphate <-> H+ + Nicotinate + 5-Phospho-alpha-D-ribose 1-diphosphate  (cytosol)
   Genes: WP_015693577.1

14. Phosphoglycerate kinase
   3-Phospho-D-glyceroyl phosphate + ADP <-> 3-Phospho-D-glycerate + ATP  (cytosol)
   Genes: WP_015694281.1

15. Phosphoglycerate mutase, EC 5.4.2.12
   3-Phospho-D-glycerate <-> D-Glycerate 2-phosphate  (cytosol)
   Genes: WP_015693652.1